TCA cycle, glyoxylate bypass in Microbulbifer agarilyticus GP101

Genome GCF_001999945.1 (Gammaproteobacteria); 2 of 2 orthologous groups present.

- AceA, Isocitrate lyase (COG2224; EC 4.1.3.1): Mag101_RS08650 (WP_077403565.1, 532 aa)
  D-threo-isocitrate = glyoxylate + succinate
- AceB, Malate synthase (COG2225; EC 2.3.3.9): Mag101_RS08640 (WP_077403560.1, 724 aa)
  glyoxylate + acetyl-CoA + H2O = (S)-malate + CoA + H(+)
